Organism: Flavobacterium cerinum. Proteins placed by automatic annotation (unreviewed entries).

Member: 3-deoxy-8-phosphooctulonate synthase (EC 2.5.1.55). Genes: EPI11_17255 (A0A3S3S7D5)
  D-arabinose 5-phosphate + phosphoenolpyruvate + H2O = 3-deoxy-alpha-D-manno-2-octulosonate-8-phosphate + phosphate [RHEA:14053]

Pathway: lipopolysaccharide biosynthesis (bacterial outer membrane biogenesis) in Flavobacterium cerinum.
